A KEGG organism pathway
Organism: Acinetobacter tibetensis (Prokaryotes > Bacteria > other Gammaproteobacteria > Acinetobacter)
Genes are placed on KEGG's reference pathway by orthology. The organism may not use every step.

## Reaction sequence 1
1) L-Aspartate => 4-Phospho-L-aspartate. ATP + L-Aspartate <=> ADP + 4-Phospho-L-aspartate (R00480, EC 2.7.2.4). Catalysed by aspartate kinase: M5E07_06135.
2) 4-Phospho-L-aspartate => L-Aspartate 4-semialdehyde. L-Aspartate 4-semialdehyde + Orthophosphate + NADP+ <=> 4-Phospho-L-aspartate + NADPH + H+ (R02291, EC 1.2.1.11). Catalysed by aspartate-semialdehyde dehydrogenase: asd (M5E07_13985).
3) L-Aspartate 4-semialdehyde => (2S,4S)-4-Hydroxy-2,3,4,5-tetrahydrodipicolinate. L-Aspartate 4-semialdehyde + Pyruvate <=> (2S,4S)-4-Hydroxy-2,3,4,5-tetrahydrodipicolinate + H2O (R10147, EC 4.3.3.7). Catalysed by 4-hydroxy-tetrahydrodipicolinate synthase: dapA (M5E07_00280).
4) (2S,4S)-4-Hydroxy-2,3,4,5-tetrahydrodipicolinate => 2,3,4,5-Tetrahydrodipicolinate. 2,3,4,5-Tetrahydrodipicolinate + NAD+ + H2O <=> (2S,4S)-4-Hydroxy-2,3,4,5-tetrahydrodipicolinate + NADH + H+ (R04198, EC 1.17.1.8). Catalysed by 4-hydroxy-tetrahydrodipicolinate reductase: dapB (M5E07_00150). Alternatively: 2,3,4,5-Tetrahydrodipicolinate + NADP+ + H2O <=> (2S,4S)-4-Hydroxy-2,3,4,5-tetrahydrodipicolinate + NADPH + H+ (R04199, EC 1.17.1.8). Catalysed by 4-hydroxy-tetrahydrodipicolinate reductase: dapB.
5) 2,3,4,5-Tetrahydrodipicolinate => N-Succinyl-2-L-amino-6-oxoheptanedioate. Succinyl-CoA + 2,3,4,5-Tetrahydrodipicolinate + H2O <=> CoA + N-Succinyl-2-L-amino-6-oxoheptanedioate (R04365, EC 2.3.1.117). Catalysed by 2,3,4,5-tetrahydropyridine-2,6-dicarboxylate N-succinyltransferase: dapD (M5E07_05190).
6) N-Succinyl-2-L-amino-6-oxoheptanedioate <=> N-Succinyl-LL-2,6-diaminoheptanedioate. N-Succinyl-LL-2,6-diaminoheptanedioate + 2-Oxoglutarate <=> N-Succinyl-2-L-amino-6-oxoheptanedioate + L-Glutamate (R04475, EC 2.6.1.17). Catalysed by acetylornithine/N-succinyldiaminopimelate aminotransferase: M5E07_05555; N-succinyldiaminopimelate aminotransferase: dapC (M5E07_10460).
7) N-Succinyl-LL-2,6-diaminoheptanedioate => LL-2,6-Diaminoheptanedioate. N-Succinyl-LL-2,6-diaminoheptanedioate + H2O <=> Succinate + LL-2,6-Diaminoheptanedioate (R02734, EC 3.5.1.18). Catalysed by succinyl-diaminopimelate desuccinylase: dapE (M5E07_03940).
8) LL-2,6-Diaminoheptanedioate <=> meso-2,6-Diaminoheptanedioate (R02735, EC 5.1.1.7). Catalysed by diaminopimelate epimerase: dapF (M5E07_11370).
9) meso-2,6-Diaminoheptanedioate => L-Lysine. meso-2,6-Diaminoheptanedioate <=> L-Lysine + CO2 (R00451, EC 4.1.1.20). Catalysed by diaminopimelate decarboxylase: lysA (M5E07_11375).

## Further reactions
  meso-2,6-Diaminoheptanedioate => UDP-N-acetylmuramoyl-L-alanyl-gamma-D-glutamyl-meso-2,6-diaminopimelate. ATP + UDP-N-acetylmuramoyl-L-alanyl-D-glutamate + meso-2,6-Diaminoheptanedioate <=> ADP + Orthophosphate + UDP-N-acetylmuramoyl-L-alanyl-gamma-D-glutamyl-meso-2,6-diaminopimelate (R02788, EC 6.3.2.13). Catalysed by UDP-N-acetylmuramoyl-L-alanyl-D-glutamate--2,6-diaminopimelate ligase: M5E07_01180.
  UDP-N-acetylmuramoyl-L-alanyl-gamma-D-glutamyl-meso-2,6-diaminopimelate => UDP-N-acetylmuramoyl-L-alanyl-D-glutamyl-6-carboxy-L-lysyl-D-alanyl-D-alanine. ATP + UDP-N-acetylmuramoyl-L-alanyl-gamma-D-glutamyl-meso-2,6-diaminopimelate + D-Alanyl-D-alanine <=> ADP + Orthophosphate + UDP-N-acetylmuramoyl-L-alanyl-D-glutamyl-6-carboxy-L-lysyl-D-alanyl-D-alanine (R04617, EC 6.3.2.10). Catalysed by UDP-N-acetylmuramoyl-tripeptide--D-alanyl-D-alanine ligase: murF (M5E07_01185).
  L-Homoserine <=> L-Aspartate 4-semialdehyde. L-Homoserine + NAD+ <=> L-Aspartate 4-semialdehyde + NADH + H+ (R01773, EC 1.1.1.3). Catalysed by homoserine dehydrogenase: M5E07_15060.
  L-Homoserine <=> L-Aspartate 4-semialdehyde. L-Homoserine + NADP+ <=> L-Aspartate 4-semialdehyde + NADPH + H+ (R01775, EC 1.1.1.3). Catalysed by homoserine dehydrogenase: M5E07_15060.

The pathway described above: Lysine biosynthesis - Acinetobacter tibetensis
KEGG pathway atz00300
Class: Metabolism > Amino acid metabolism

## Modules complete in this genome
  Lysine biosynthesis, succinyl-DAP pathway, aspartate => lysine (M00016)
